DNA replication in Pedobacter roseus

Class: Genetic information processing. Proteins placed by automatic annotation (unreviewed entries).

Member: ribonucleoside-diphosphate reductase (EC 1.17.4.1). Genes: H9L23_16790 (A0A7G9QBQ6), H9L23_16795 (A0A7G9QBQ7)
  a 2'-deoxyribonucleoside 5'-diphosphate + [thioredoxin]-disulfide + H2O = a ribonucleoside 5'-diphosphate + [thioredoxin]-dithiol [RHEA:23252]
